# Protein homeostasis > proteolysis > metallopeptidase activities > aminopeptidase activities > M17-class leucyl aminopeptidase (LAP)

Organism: Carpinus fangiana
Source: MapMan bin assignment (PLAZA 5.0)

Genes assigned to this bin (1):
- Cfa020826

Identifier: 19.4.5.6.3
Parent bin: Protein homeostasis > proteolysis > metallopeptidase activities > aminopeptidase activities
